Selenocysteinyl-tRNA(Sec) biosynthesis in Naumannella halotolerans

Class: Aminoacyl-tRNA biosynthesis. Proteins placed by automatic annotation (unreviewed entries).

Sub-pathway: L-seryl-tRNA(Sec) from L-serine and tRNA(Sec)
Step 1 of 1: serine--tRNA ligase (EC 6.1.1.11). Genes: serS (CLV29_3200, A0A4R7IWR9)
  tRNA(Sec) + L-serine + ATP = L-seryl-tRNA(Sec) + AMP + diphosphate + H(+) [RHEA:42580]
  tRNA(Ser) + L-serine + ATP = L-seryl-tRNA(Ser) + AMP + diphosphate + H(+) [RHEA:12292]

Sub-pathway: selenocysteinyl-tRNA(Sec) from L-seryl-tRNA(Sec) (bacterial route)
Step 1 of 1: L-seryl-tRNA(Sec) selenium transferase (EC 2.9.1.1). Genes: selA (CLV29_2026, A0A4R7JBK5)
  L-seryl-tRNA(Sec) + selenophosphate + H(+) = L-selenocysteinyl-tRNA(Sec) + phosphate [RHEA:22728]
